MapMan bin: Amino acid metabolism > glutamate group amino acid biosynthesis > histidine > histidinol dehydrogenase
Species: Glycine max
Database: MapMan bin assignment (MapMan store resource 533)
Identifier: 4.1.2.9
Parent bin: Amino acid metabolism > glutamate group amino acid biosynthesis > histidine

Genes assigned to this bin (3):
- LOC100793496 (histidinol dehydrogenase, chloroplastic)
- LOC100802665 (histidinol dehydrogenase, chloroplastic)
- LOC100816684 (histidinol dehydrogenase, chloroplastic)
